Regulon: OB06G25740 targets
Species: Oryza brachyantha
Database: PlantRegMap
Method: promoter motif matches that lie in conserved elements or pass the FunTFBS conservation filter

Targets with a functional binding site (FunTFBS) (7):
OB01G14690, OB01G37180, OB02G37690, OB02G41450, OB03G41310, OB05G33810, OB11G13800

Targets with a motif in a conserved element (54):
OB01G42690, OB06G10490, OB01G28800, OB09G18530, OB11G12640, OB02G31650, OB11G22540, OB05G17460, OB08G28140, OB03G35500, OB01G41460, OB02G39660, OB03G34210, OB07G26170, OB03G26200, OB09G20380, OB11G14310, OB03G16880, OB03G17780, OB01G40470, OB11G26180, OB03G38620, OB08G20730, OB03G35510, OB02G27650,
OB01G30720, OB03G46810, OB01G36260, OB04G31810, OB03G15620, OB06G31300, OB04G21890, OB05G19410, OB02G10630, OB01G42050, EPlOBRG00000001125, OB02G33020, OB12G25230, OB03G15630, OB01G51850, OB02G30280, OB03G26540, OB03G12600, OB12G15320, EPlOBRG00000000233, OB07G13770, OB06G16550, EPlOBRG00000001477, OB03G14520, OB03G41790,
OB04G15120, OB05G26580, OB03G47790, OB05G23110
